Pathway: Folate biosynthesis - Viridibacillus arvi
KEGG pathway vij00790
Organism: Viridibacillus arvi (Prokaryotes > Bacteria > Bacilli > Viridibacillus)
The steps and any description are KEGG's general ones. This genome's genes are matched to them by orthology.
Class: Metabolism > Metabolism of cofactors and vitamins

## Tetrahydrofolate biosynthesis, GTP => THF (module M00126, complete in this genome)
Step 1: GTP => Formamidopyrimidine nucleoside triphosphate. GTP + H2O <=> Formamidopyrimidine nucleoside triphosphate (R00428, EC 3.5.4.16). Catalysed by GTP cyclohydrolase IA: folE (JNUCC6_21250).
Step 2: Formamidopyrimidine nucleoside triphosphate => 2,5-Diaminopyrimidine nucleoside triphosphate. Formamidopyrimidine nucleoside triphosphate + H2O <=> 2,5-Diaminopyrimidine nucleoside triphosphate + Formate (R05046, EC 3.5.4.16). Catalysed by GTP cyclohydrolase IA: folE.
Step 3: 2,5-Diaminopyrimidine nucleoside triphosphate <=> 2,5-Diamino-6-(5'-triphosphoryl-3',4'-trihydroxy-2'-oxopentyl)-amino-4-oxopyrimidine (R05048, EC 3.5.4.16). Catalysed by GTP cyclohydrolase IA: folE.
Step 4: 2,5-Diamino-6-(5'-triphosphoryl-3',4'-trihydroxy-2'-oxopentyl)-amino-4-oxopyrimidine => 7,8-Dihydroneopterin 3'-triphosphate. 7,8-Dihydroneopterin 3'-triphosphate + H2O <=> 2,5-Diamino-6-(5'-triphosphoryl-3',4'-trihydroxy-2'-oxopentyl)-amino-4-oxopyrimidine (R04639, EC 3.5.4.16). Catalysed by GTP cyclohydrolase IA: folE.
Step 5: 7,8-Dihydroneopterin 3'-triphosphate => Dihydroneopterin phosphate. 7,8-Dihydroneopterin 3'-triphosphate + H2O <=> Dihydroneopterin phosphate + Diphosphate (R04638, EC 3.6.1.67). Catalysed by dihydroneopterin triphosphate diphosphatase: JNUCC6_03145.
Step 6: Dihydroneopterin phosphate => 7,8-Dihydroneopterin. Reaction R04621. No gene is listed for this step.
Alternative to steps 5-6: 7,8-Dihydroneopterin 3'-triphosphate => 7,8-Dihydroneopterin. 7,8-Dihydroneopterin 3'-triphosphate + 3 H2O <=> 7,8-Dihydroneopterin + 3 Orthophosphate (R04620, EC 3.1.3.1). Catalysed by alkaline phosphatase: JNUCC6_05965.
Step 7: 7,8-Dihydroneopterin => 6-(Hydroxymethyl)-7,8-dihydropterin. 7,8-Dihydroneopterin <=> Glycolaldehyde + 6-(Hydroxymethyl)-7,8-dihydropterin (R03504, EC 4.1.2.25). Catalysed by 7,8-dihydroneopterin aldolase/epimerase/oxygenase: folB (JNUCC6_14145).
Step 8: 6-(Hydroxymethyl)-7,8-dihydropterin => 6-Hydroxymethyl-7,8-dihydropterin diphosphate. ATP + 6-(Hydroxymethyl)-7,8-dihydropterin <=> AMP + 6-Hydroxymethyl-7,8-dihydropterin diphosphate (R03503, EC 2.7.6.3). Catalysed by 2-amino-4-hydroxy-6-hydroxymethyldihydropteridine diphosphokinase: folK (JNUCC6_14140).
Step 9: From the product of step 7: 6-(Hydroxymethyl)-7,8-dihydropterin => Dihydropteroate. 6-(Hydroxymethyl)-7,8-dihydropterin + 4-Aminobenzoate <=> Dihydropteroate + H2O (R03066, EC 2.5.1.15). Catalysed by dihydropteroate synthase: folP (JNUCC6_14150).
Step 10: From the product of step 8: 6-Hydroxymethyl-7,8-dihydropterin diphosphate => Dihydropteroate. 6-Hydroxymethyl-7,8-dihydropterin diphosphate + 4-Aminobenzoate <=> Diphosphate + Dihydropteroate (R03067, EC 2.5.1.15). Catalysed by dihydropteroate synthase: folP.
Step 11: Dihydropteroate => Dihydrofolate. ATP + Dihydropteroate + L-Glutamate <=> ADP + Orthophosphate + Dihydrofolate (R02237, EC 6.3.2.12, 6.3.2.17). Catalysed by dihydrofolate synthase / folylpolyglutamate synthase: JNUCC6_08965, JNUCC6_08970.
Step 12: Dihydrofolate <=> Tetrahydrofolate. Tetrahydrofolate + NAD+ <=> Dihydrofolate + NADH + H+ (R00936, EC 1.5.1.3). Catalysed by dihydrofolate reductase: JNUCC6_00270. Alternatively: Tetrahydrofolate + NADP+ <=> Dihydrofolate + NADPH + H+ (R00939, EC 1.5.1.3). Catalysed by dihydrofolate reductase: JNUCC6_00270.

## Further reactions
GTP => 2,5-Diamino-6-(5-phospho-D-ribosylamino)pyrimidin-4(3H)-one. GTP + 4 H2O <=> Formate + 2,5-Diamino-6-(5-phospho-D-ribosylamino)pyrimidin-4(3H)-one + 2 Orthophosphate (R00425, EC 3.5.4.25). Catalysed by 3,4-dihydroxy 2-butanone 4-phosphate synthase / GTP cyclohydrolase II: JNUCC6_05155.
7,8-Dihydroneopterin => 7,8-Dihydroxanthopterin. 7,8-Dihydroneopterin + Oxygen <=> 7,8-Dihydroxanthopterin + Formate + Glycolaldehyde (R11037, EC 1.13.11.81). Catalysed by 7,8-dihydroneopterin aldolase/epimerase/oxygenase: folB.
7,8-Dihydroneopterin <=> 7,8-Dihydromonapterin (R11073, EC 5.1.99.8). Catalysed by 7,8-dihydroneopterin aldolase/epimerase/oxygenase: folB.
Dihydrofolate <=> Folate. Dihydrofolate + NAD+ <=> Folate + NADH + H+ (R02235, EC 1.5.1.3). Catalysed by dihydrofolate reductase: JNUCC6_00270.
Folate => Tetrahydrofolate. Tetrahydrofolate + 2 NAD+ <=> Folate + 2 NADH + 2 H+ (R00937, EC 1.5.1.3). Catalysed by dihydrofolate reductase: JNUCC6_00270.
Tetrahydrofolate <=> THF-L-glutamate. ATP + Tetrahydrofolate + L-Glutamate <=> ADP + Orthophosphate + THF-L-glutamate (R00942, EC 6.3.2.17). Catalysed by dihydrofolate synthase / folylpolyglutamate synthase: JNUCC6_08965, JNUCC6_08970.
Folate => Tetrahydrofolate. Tetrahydrofolate + 2 NADP+ <=> Folate + 2 NADPH + 2 H+ (R00940, EC 1.5.1.3). Catalysed by dihydrofolate reductase: JNUCC6_00270.
Dihydrofolate <=> Folate. Dihydrofolate + NADP+ <=> Folate + NADPH + H+ (R02236, EC 1.5.1.3). Catalysed by dihydrofolate reductase: JNUCC6_00270.
7,8-Dihydrobiopterin => Tetrahydrobiopterin. Tetrahydrobiopterin + NADP+ <=> 7,8-Dihydrobiopterin + NADPH + H+ (R11765, EC 1.5.1.3). Catalysed by dihydrofolate reductase: JNUCC6_00270.
4-Amino-4-deoxychorismate => 4-Aminobenzoate. 4-Amino-4-deoxychorismate <=> 4-Aminobenzoate + Pyruvate (R05553, EC 4.1.3.38). Catalysed by 4-amino-4-deoxychorismate lyase: pabC (JNUCC6_14155).
Chorismate => 4-Amino-4-deoxychorismate. Chorismate + 2 L-Glutamine + H2O <=> 4-Amino-4-deoxychorismate + 2 L-Glutamate + Ammonia (R12939, EC 2.6.1.123). Catalysed by 4-amino-4-deoxychorismate synthase (2-amino-4-deoxychorismate-forming) component II: pabA (JNUCC6_14160); 4-amino-4-deoxychorismate synthase (2-amino-4-deoxychorismate-forming) component I: JNUCC6_14165.
THF-polyglutamate <=> THF-polyglutamate. ATP + THF-polyglutamate(n) + L-Glutamate <=> ADP + Orthophosphate + THF-polyglutamate(n+1) (R04241, EC 6.3.2.17). Catalysed by dihydrofolate synthase / folylpolyglutamate synthase: JNUCC6_08965, JNUCC6_08970.

## Modules complete in this genome
Tetrahydrofolate biosynthesis, GTP => THF (M00126)
